RNA biosynthesis > transcriptional regulation > bZIP  transcription factor superfamily > TGA transcription factor activity > transcription factor (TGA)
Davidia involucrata, MapMan bin assignment (PLAZA 5.0)

Identifier: 15.5.4.4.1
Parent bin: RNA biosynthesis > transcriptional regulation > bZIP  transcription factor superfamily > TGA transcription factor activity

Genes assigned to this bin (12):
- Dinv06176
- Dinv13067
- Dinv14269
- Dinv15022
- Dinv21115
- Dinv21967
- Dinv24095
- Dinv29476
- Dinv36160
- Dinv42559
- Dinv44701
- Dinv44722
